One subsystem of Gut microbiome atlas model msp_0664, a genome-scale metabolic model of unclassified Ruminococcaceae (metagenomic species pangenome msp_0664): 9 reactions.
The model file names no subsystems; reactions are grouped by the subsystem or pathway that their identifiers have in BiGG, VMH, KEGG or MetaCyc, so a group may be only a fragment of its pathway.

reaction | equation | compartment | EC | gene rule | PMID
5'-deoxy-5-fluorocytidine aminohydrolase | NH3 + Doxifluridine → H2O + H+ + 5'-Deoxy-5-fluorocytidine | cytosol | 3.5.4.5 | - | -
5-fluorouridine monophosphate:diphosphate | PRPP + 5-FU → PPi + 5-Fluorouridine monophosphate | cytosol | 2.4.2.10 | - | -
ATP:5-fluorouridine 5'-phosphotransferase | ATP + 5-Fluorouridine ⇌ ADP + 5-Fluorouridine monophosphate | cytosol | 2.7.1.48 | - | -
6-thioinosine 5'-monophosphate:diphosphate | PRPP + Mercaptopurine ⇌ PPi + 6-Thioinosine 5'-monophosphate | cytosol | 2.4.2.8 | - | -
6-thioinosine 5'-monophosphate:NAD+ oxidoreductase | H2O + NAD + 6-Thioinosine 5'-monophosphate ⇌ NADH + H+ + 6-Thioxanthine 5'-monophosphate | cytosol | 1.1.1.205 | - | -
6-methylthiopurine 5'-monophosphate ribonucleotide:diphosphate | PRPP + 6-Methylmercaptopurine → PPi + 6-Methylthioinosine-5'-monophosphate | cytosol | 2.4.2.8 | - | -
6-thioguanosine monophosphate:diphosphate | PRPP + Thioguanine ⇌ PPi + 6-Thioguanosine monophosphate | cytosol | 2.4.2.8 | - | -
6-thioxanthine 5'-monophosphate:L-glutamine amido-ligase | PPi + AMP + L-Glutamate + H+ + 6-Thioguanosine monophosphate → H2O + ATP + L-Glutamine + 6-Thioxanthine 5'-monophosphate | cytosol | 6.3.5.2 | - | -
SN38 glucuronide glucuronosohydrolase | H2O + SN-38G → Glucuronate + SN-38 | cytosol | 3.2.1.31 | - | -

Subsystem: Drug metabolism - other enzymes